L-leucine biosynthesis in Rugamonas apoptosis

Class: Amino-acid biosynthesis. Proteins placed by automatic annotation (unreviewed entries).

Sub-pathway: L-leucine from 3-methyl-2-oxobutanoate
Step 1 of 4: 2-isopropylmalate synthase (EC 2.3.3.13). Genes: leuA (H3H39_20155, A0A7W2FCW5), leuA (H3H39_07490, A0A7W2IJV3)
  3-methyl-2-oxobutanoate + acetyl-CoA + H2O = (2S)-2-isopropylmalate + CoA + H(+) [RHEA:21524]
Step 2 of 4: 3-isopropylmalate dehydratase (EC 4.2.1.33). Genes: leuC (H3H39_04225, A0A7W2F6Z9), leuD (H3H39_04215, A0A7W2F700)
  (2R,3S)-3-isopropylmalate = (2S)-2-isopropylmalate [RHEA:32287]
Step 3 of 4: 3-isopropylmalate dehydrogenase (EC 1.1.1.85). Genes: leuB (H3H39_04210, A0A7W2F6Z4)
  (2R,3S)-3-isopropylmalate + NAD(+) = 4-methyl-2-oxopentanoate + CO2 + NADH [RHEA:32271]
Step 4 of 4: branched-chain-amino-acid transaminase (EC 2.6.1.42). Genes: H3H39_03360 (A0A7W2IJ94)
  L-valine + 2-oxoglutarate = 3-methyl-2-oxobutanoate + L-glutamate [RHEA:24813]
  L-leucine + 2-oxoglutarate = 4-methyl-2-oxopentanoate + L-glutamate [RHEA:18321]
  L-isoleucine + 2-oxoglutarate = (S)-3-methyl-2-oxopentanoate + L-glutamate [RHEA:24801]
